AA102G00343 targets
Aethionema arabicum, PlantRegMap

Method: promoter scan with the factor's binding motif, no further support

Genes with the motif in their promoter (320):
AA150G00005, AA3G00020, AA1G00149, AA570G00001, AA64G00025, AA21G00388, AA311G00007, AA19G00374, AA12G00131, AA53G00309, AA26G00339, AA39G00243, AA60G00220, AA12G00119, AA131G00032, AA21G00023, AA44G00528, AA30G00315, AA57G00252, AA39G00665, AA29G00315, AA25G00055, AA31G00717, AA31G00274, AA42G00050,
AA23G00029, AA356G00004, AA39G00123, AA102G00054, AA11G00062, AA29G00109, AA420G00008, AA96G00004, AA39G00363, AA31G00395, AA6G00328, AA62G00061, AA6G00135, AA12G00169, AA114G00013, AA6G00228, AA65G00085, AA99G00011, AA255G00008, AA31G00093, AA50G00033, AA2G00070, AA46G00018, AA7G00138, AA61G00202,
AA102G00208, AA13G00127, AA3G00095, AA93G00195, AA26G00366, AA2874G00001, AA87G00270, AA723G00001, AA21G00350, AA131G00074, AA2G00148, AA13G00149, AA13G00024, AA40G00407, AA96G00171, AA8G00091, AA53G00476, AA9G00017, AA53G00417, AA29G00254, AA39G00720, AA8G00145, AA10G00045, AA95G00007, AA22G00092,
AA65G00254, AA39G00086, AA31G00708, AA26G00109, AA32G00711, AA56G00059, AA33G00001, AA133G00003, AA32G00083, AA60G00237, AA1098G00002, AA57G00415, AA12G00124, AA34G00005, AA35G00056, AA32G00719, AA21G00217, AA65G00184, AA53G00308, AA31G00654, AA40G00657, AA44G00036, AA19G00379, AA4G00299, AA57G00514,
AA21G00410, AA63G00045, AA63G00002, AA205G00008, AA31G00471, AA53G00478, AA39G00112, AA168G00030, AA10G00255, AA481G00003, AA245G00011, AA78G00005, AA28G00019, AA53G01325, AA19G00377, AA238G00004, AA15G00021, AA30G00261, AA30G00138, AA19G00376, AA33G00148, AA102G00212, AA26G00342, AA621G00002, AA30G00230,
AA53G00055, AA61G00436, AA40G00537, AA32G01046, AA25G00084, AA25G00056, AA57G00345, AA32G00718, AA43G00123, AA12G00118, AA3G00237, AA26G00724, AA306G00002, AA22G00091, AA38G00043, AA40G00669, AA65G00147, AA26G00542, AA57G00089, AA12G00123, AA57G00291, AA1268G00001, AA44G00221, AA54G00063, AA33G00215,
AA240G00007, AA118G00037, AA3G00184, AA18G00167, AA32G00443, AA17G00111, AA8G00153, AA6G00107, AA26G00568, AA57G00509, AA2G00220, AA39G00268, AA503G00002, AA1G00057, AA65G00186, AA2236G00001, AA31G00478, AA246G00007, AA7G00082, AA61G00188, AA9G00004, AA32G00453, AA971G00001, AA75G00011, AA19G00381,
AA6G00001, AA34G00009, AA16G00133, AA38G00053, AA133G00007, AA26G00024, AA12G00122, AA15G00161, AA96G00094, AA179G00003, AA276G00003, AA90G00007, AA26G00343, AA30G00262, AA40G00345, AA1G00160, AA32G01169, AA19G00378, AA47G00008, AA205G00004, AA47G00007, AA27G00021, AA26G00677, AA44G00451, AA31G00655,
AA32G00242, AA44G00238, AA19G00375, AA40G00571, AA29G00268, AA69G00007, AA40G00483, AA53G01404, AA26G00667, AA44G00072, AA54G00111, AA61G00321, AA40G00406, AA858G00004, AA304G00006, AA26G00068, AA21G00211, AA44G00136, AA54G00190, AA39G00386, AA31G00695, AA12G00113, AA1016G00002, AA14G00070, AA625G00003,
AA12G00117, AA12G00121, AA5G00152, AA30G00006, AA19G00380, AA16G00003, AA21G00176, AA39G00491, AA29G00198, AA8G00312, AA7G00081, AA32G00355, AA459G00001, AA6G00112, AA31G00604, AA102G00158, AA31G00204, AA46G00015, AA53G01115, AA6G00230, AA15G00277, AA57G00327, AA26G00506, AA53G00423, AA61G00331,
AA102G00002, AA511G00001, AA40G00001, AA65G00338, AA21G00401, AA21G00543, AA33G00030, AA39G00069, AA46G00217, AA40G00287, AA32G00082, AA12G00120, AA87G00078, AA60G00283, AA1G00122, AA18G00072, AA53G01405, AA39G00058, AA93G00267, AA39G00218, AA53G00348, AA240G00004, AA28G00020, AA21G00374, AA53G01321,
AA40G00247, AA2G00152, AA30G00235, AA32G01112, AA74G00019, AA44G00618, AA39G00419, AA27G00041, AA57G00060, AA39G00106, AA54G00274, AA39G00055, AA60G00275, AA252G00003, AA40G00037, AA87G00249, AA31G00120, AA26G00684, AA32G01118, AA9G00029, AA31G00354, AA3G00010, AA53G01125, AA30G00350, AA111G00001,
AA39G00054, AA19G00087, AA78G00004, AA11G00109, AA72G00009, AA60G00025, AA252G00004, AA55G00061, AA169G00002, AA31G00709, AA10G00033, AA57G00130, AA29G00101, AA211G00003, AA87G00405, AA53G00418, AA12G00179, AA31G00092, AA65G00183, AA56G00014
